# Protein homeostasis > proteolysis > serine-type peptidase activities > chloroplast Clp-type protease complex

Organism: Oryza sativa Kitaake
Source: MapMan bin assignment (PLAZA 5.0)

Protein homeostasis > proteolysis > serine-type peptidase activities > chloroplast Clp-type protease complex > proteolytic core component ClpP1/3-6 (4):
- OsKitaake01g182900
- OsKitaake03g152300
- OsKitaake03g214400
- OsKitaake10g208400

Protein homeostasis > proteolysis > serine-type peptidase activities > chloroplast Clp-type protease complex > non-proteolytic core component ClpR (3):
OsKitaake03g174400, OsKitaake01g122000, OsKitaake05g285000

Protein homeostasis > proteolysis > serine-type peptidase activities > chloroplast Clp-type protease complex > plant-specific stabilizing component ClpT (1):
OsKitaake03g110100

Protein homeostasis > proteolysis > serine-type peptidase activities > chloroplast Clp-type protease complex > chaperone component ClpC (4):
- OsKitaake11g099600
- OsKitaake12g076000
- OsKitaake11g099900
- OsKitaake04g111200

Protein homeostasis > proteolysis > serine-type peptidase activities > chloroplast Clp-type protease complex > chaperone component ClpD (2):
OsKitaake04g116300, OsKitaake02g191700

Protein homeostasis > proteolysis > serine-type peptidase activities > chloroplast Clp-type protease complex > adaptor component ClpS (1):
- OsKitaake08g162000

Protein homeostasis > proteolysis > serine-type peptidase activities > chloroplast Clp-type protease complex > adaptor component ClpF (2):
- OsKitaake01g336500
- OsKitaake08g048700

Identifier: 19.4.2.9
Parent bin: Protein homeostasis > proteolysis > serine-type peptidase activities
Child terms with annotated genes: Protein homeostasis > proteolysis > serine-type peptidase activities > chloroplast Clp-type protease complex > proteolytic core component ClpP1/3-6 (4); Protein homeostasis > proteolysis > serine-type peptidase activities > chloroplast Clp-type protease complex > non-proteolytic core component ClpR (3); Protein homeostasis > proteolysis > serine-type peptidase activities > chloroplast Clp-type protease complex > plant-specific stabilizing component ClpT (1); Protein homeostasis > proteolysis > serine-type peptidase activities > chloroplast Clp-type protease complex > chaperone component ClpC (4); Protein homeostasis > proteolysis > serine-type peptidase activities > chloroplast Clp-type protease complex > chaperone component ClpD (2); Protein homeostasis > proteolysis > serine-type peptidase activities > chloroplast Clp-type protease complex > adaptor component ClpS (1); Protein homeostasis > proteolysis > serine-type peptidase activities > chloroplast Clp-type protease complex > adaptor component ClpF (2)
